Type VI secretion system in Halarcobacter anaerophilus DSM 24636

Genome GCF_006459125.1 (Campylobacterota); 13 of 25 orthologous groups present.

- TssA, Type VI secretion system cap component TssA/VasJ/EvfE, contains ImpA_N domain (COG3515): AANAER_RS04935 (WP_164969374.1, 504 aa)
- TssB, Type VI secretion system sheath component TssB/VipA/Hcp2 (COG3516): AANAER_RS04940 (WP_044415535.1, 162 aa)
- TssC, Type VI secretion system sheath component TssC/VipB (COG3517): AANAER_RS04945 (WP_129082963.1, 491 aa)
- TssD, Type VI secretion system tube protein TssD/Hcp (COG3157): AANAER_RS05005 (WP_129082953.1, 174 aa)
- TssE, Type VI secretion system baseplate component TssE (COG3518): AANAER_RS04950 (WP_129082962.1, 140 aa)
- TssF, Type VI secretion system baseplate component TssF/VasA (COG3519): AANAER_RS04955 (WP_129082961.1, 591 aa)
- TssG, Type VI secretion system baseplate component TssG (COG3520): AANAER_RS04960 (WP_170218432.1, 331 aa)
- TssI, Type VI secretion system spike component VgrG/TssI (COG3501): AANAER_RS05010 (WP_140544051.1, 963 aa), AANAER_RS05025 (WP_140544054.1, 760 aa)
- TssJ, Type VI secretion system outer membrane lipoprotein TssJ/VasD/EvfM/SciN (COG3521): AANAER_RS04975 (WP_044415523.1, 150 aa)
- TssK, Type VI secretion system baseplate component TssK/ImpJ/VasE (COG3522): AANAER_RS04980 (WP_044415521.1, 442 aa)
- TssL, Type VI secretion system membrane component TssL/VasF/DotU (COG3455): AANAER_RS04985 (WP_129082957.1, 285 aa)
- TssM, Type VI secretion system membrane component TssM/ImcF/VasK (COG3523): AANAER_RS04990 (WP_129082956.1, 1158 aa)
- Fha1, Type VI secretion system component, contains N-terminal FHA domain (COG3456): AANAER_RS04970 (WP_164969373.1, 420 aa)
Not found in this genome: TssN (COG6047), TssO (COG6048), PAAR (COG4104), TagF (COG3913), TagJ (COG4455), TagO (COG6040), Tai4 (COG6045), Tsi6 (COG6042), Tsi6 (COG6043), TsiV (COG6046), Tae4 (COG6044), VasL (COG6041)
